# Cytoskeleton organisation > plastid movement > motility factor (CHUP)

Organism: Setaria viridis
Source: MapMan bin assignment (PLAZA 5.0)

Genes assigned to this bin (1):
- LOC117848013 (protein CHUP1, chloroplastic)

Identifier: 20.5.1
Parent bin: Cytoskeleton organisation > plastid movement
